One subsystem of Gut microbiome atlas model msp_1098, a genome-scale metabolic model of unclassified Clostridiales 5 (metagenomic species pangenome msp_1098): 153 reactions.
The model file names no subsystems; reactions are grouped by the subsystem or pathway that their identifiers have in BiGG, VMH, KEGG or MetaCyc, so a group may be only a fragment of its pathway.

1. t_Cl
   Cl- [boundary] <-> Cl- [cytosol]

2. t_Sulfate
   Sulfate [boundary] <-> Sulfate [cytosol]

3. t_Cu2+
   Cu2+ [boundary] <-> Cu2+ [cytosol]

4. t_Mg
   Mg [boundary] <-> Mg [cytosol]

5. t_Ca2+
   Ca2+ [boundary] <-> Ca2+ [cytosol]

6. t_NH3
   NH3 [boundary] <-> NH3 [cytosol]

7. t_H2O
   H2O [boundary] <-> H2O [cytosol]

8. t_Biomass
   Biomass [boundary] <-> Biomass [cytosol]

9. t_Butyrate
   Butyrate [boundary] <-> Butyrate [cytosol]

10. t_D-Lactate
   D-Lactate [boundary] <-> D-Lactate [cytosol]

11. t_Ethanol
   Ethanol [boundary] <-> Ethanol [cytosol]

12. t_Formate
   Formate [boundary] <-> Formate [cytosol]

13. t_H2
   H2 [boundary] <-> H2 [cytosol]

14. t_L-Lactate
   L-Lactate [boundary] <-> L-Lactate [cytosol]

15. t_Nitrite
   Nitrite [boundary] <-> Nitrite [cytosol]

16. t_Phosphate
   Phosphate [boundary] <-> Phosphate [cytosol]

17. t_Propionate
   Propionate [boundary] <-> Propionate [cytosol]

18. t_O2
   O2 [boundary] <-> O2 [cytosol]

19. t_D-Glucose
   D-Glucose [boundary] <-> D-Glucose [cytosol]

20. t_CO2
   CO2 [boundary] <-> CO2 [cytosol]

21. t_Acetate
   Acetate [boundary] <-> Acetate [cytosol]

22. t_Succinate
   Succinate [boundary] <-> Succinate [cytosol]

23. t_H2S
   H2S [boundary] <-> H2S [cytosol]

24. t_Fe2
   Fe2+ [boundary] <-> Fe2+ [cytosol]

25. t_fe3
   fe3 [boundary] <-> fe3 [cytosol]

26. t_Acetaldehyde
   Acetaldehyde [boundary] <-> Acetaldehyde [cytosol]

27. t_Adenosine
   Adenosine [boundary] <-> Adenosine [cytosol]

28. t_AMP
   AMP [boundary] <-> AMP [cytosol]

29. t_Amylotriose
   Amylotriose [boundary] <-> Amylotriose [cytosol]

30. t_BIOT
   BIOT [boundary] <-> BIOT [cytosol]

31. t_Choline
   Choline [boundary] <-> Choline [cytosol]

32. t_Cytidine
   Cytidine [boundary] <-> Cytidine [cytosol]

33. t_Cytosine
   Cytosine [boundary] <-> Cytosine [cytosol]

34. t_DAlanine
   D-Alanine [boundary] <-> D-Alanine [cytosol]

35. t_Deoxyadenosine
   Deoxyadenosine [boundary] <-> Deoxyadenosine [cytosol]

36. t_Deoxycytidine
   Deoxycytidine [boundary] <-> Deoxycytidine [cytosol]

37. t_Deoxyguanosine
   Deoxyguanosine [boundary] <-> Deoxyguanosine [cytosol]

38. t_Deoxyinosine
   Deoxyinosine [boundary] <-> Deoxyinosine [cytosol]

39. t_Deoxyuridine
   Deoxyuridine [boundary] <-> Deoxyuridine [cytosol]

40. t_DRibose
   D-Ribose [boundary] <-> D-Ribose [cytosol]

41. t_DSerine
   D-Serine [boundary] <-> D-Serine [cytosol]

42. t_Glycerol
   Glycerol [boundary] <-> Glycerol [cytosol]

43. t_GSH
   GSH [boundary] <-> GSH [cytosol]

44. t_Guanine
   Guanine [boundary] <-> Guanine [cytosol]

45. t_H2S2O3
   H2S2O3 [boundary] <-> H2S2O3 [cytosol]

46. t_Heme
   Heme [boundary] <-> Heme [cytosol]

47. t_Homocysteine
   Homocysteine [boundary] <-> Homocysteine [cytosol]

48. t_HYXN
   HYXN [boundary] <-> HYXN [cytosol]

49. t_Inosine
   Inosine [boundary] <-> Inosine [cytosol]

50. t_LACT
   LACT [boundary] <-> LACT [cytosol]

51. t_LAlanine
   L-Alanine [boundary] <-> L-Alanine [cytosol]

52. t_LArabinose
   L-Arabinose [boundary] <-> L-Arabinose [cytosol]

53. t_LArginine
   L-Arginine [boundary] <-> L-Arginine [cytosol]

54. t_LAsparagine
   L-Asparagine [boundary] <-> L-Asparagine [cytosol]

55. t_LAspartate
   L-Aspartate [boundary] <-> L-Aspartate [cytosol]

56. t_LCysteine
   L-Cysteine [boundary] <-> L-Cysteine [cytosol]

57. t_LGlutamate
   L-Glutamate [boundary] <-> L-Glutamate [cytosol]

58. t_LGlutamine
   L-Glutamine [boundary] <-> L-Glutamine [cytosol]

59. t_LHistidine
   L-Histidine [boundary] <-> L-Histidine [cytosol]

60. t_LInositol
   L-Inositol [boundary] <-> L-Inositol [cytosol]

61. t_LIsoleucine
   L-Isoleucine [boundary] <-> L-Isoleucine [cytosol]

62. t_LLeucine
   L-Leucine [boundary] <-> L-Leucine [cytosol]

63. t_LLysine
   L-Lysine [boundary] <-> L-Lysine [cytosol]

64. t_LMethionine
   L-Methionine [boundary] <-> L-Methionine [cytosol]

65. t_LPhenylalanine
   L-Phenylalanine [boundary] <-> L-Phenylalanine [cytosol]

66. t_LThreonine
   L-Threonine [boundary] <-> L-Threonine [cytosol]

67. t_LTryptophan
   L-Tryptophan [boundary] <-> L-Tryptophan [cytosol]

68. t_LTyrosine
   L-Tyrosine [boundary] <-> L-Tyrosine [cytosol]

69. t_LValine
   L-Valine [boundary] <-> L-Valine [cytosol]

70. t_Maltose
   Maltose [boundary] <-> Maltose [cytosol]

71. t_Niacin
   Niacin [boundary] <-> Niacin [cytosol]

72. t_Ornithine
   Ornithine [boundary] <-> Ornithine [cytosol]

73. t_PPi
   PPi [boundary] <-> PPi [cytosol]

74. t_Pyridoxol
   Pyridoxol [boundary] <-> Pyridoxol [cytosol]

75. t_XAN
   XAN [boundary] <-> XAN [cytosol]

76. t_5Deoxyadenosine
   5'-Deoxyadenosine [boundary] <-> 5'-Deoxyadenosine [cytosol]

77. t_Acetoacetate
   Acetoacetate [boundary] <-> Acetoacetate [cytosol]

78. t_Calomide
   Calomide [boundary] <-> Calomide [cytosol]

79. t_Cbl
   Cbl [boundary] <-> Cbl [cytosol]

80. t_Citrate
   Citrate [boundary] <-> Citrate [cytosol]

81. t_CysGly
   Cys-Gly [boundary] <-> Cys-Gly [cytosol]

82. t_Glycine
   Glycine [boundary] <-> Glycine [cytosol]

83. t_Glycolaldehyde
   Glycolaldehyde [boundary] <-> Glycolaldehyde [cytosol]

84. t_LProline
   L-Proline [boundary] <-> L-Proline [cytosol]

85. t_Maltohexaose
   Maltohexaose [boundary] <-> Maltohexaose [cytosol]

86. t_Methanol
   Methanol [boundary] <-> Methanol [cytosol]

87. t_NAcetylDglucosamine
   N-Acetyl-D-glucosamine [boundary] <-> N-Acetyl-D-glucosamine [cytosol]

88. t_PM
   PM [boundary] <-> PM [cytosol]

89. t_Putrescine
   Putrescine [boundary] <-> Putrescine [cytosol]

90. t_Pyridoxal
   Pyridoxal [boundary] <-> Pyridoxal [cytosol]

91. t_Riboflavin
   Riboflavin [boundary] <-> Riboflavin [cytosol]

92. t_Sorbitol
   Sorbitol [boundary] <-> Sorbitol [cytosol]

93. t_Spermidine
   Spermidine [boundary] <-> Spermidine [cytosol]

94. t_Sucrose
   Sucrose [boundary] <-> Sucrose [cytosol]

95. t_Thiamin
   Thiamin [boundary] <-> Thiamin [cytosol]

96. t_Thyminose
   Thyminose [boundary] <-> Thyminose [cytosol]

97. t_TRHL
   TRHL [boundary] <-> TRHL [cytosol]

98. t_Uracil
   Uracil [boundary] <-> Uracil [cytosol]

99. t_Uridine
   Uridine [boundary] <-> Uridine [cytosol]

100. t_Mn2+
   Mn2+ [boundary] <-> Mn2+ [cytosol]

101. t_Formaldehyde
   Formaldehyde [boundary] <-> Formaldehyde [cytosol]

102. t_Fumarate
   Fumarate [boundary] <-> Fumarate [cytosol]

103. t_Oxidized glutathione
   Oxidized glutathione [boundary] <-> Oxidized glutathione [cytosol]

104. t_Adenine
   Adenine [boundary] <-> Adenine [cytosol]

105. t_Nicotinamide
   Nicotinamide [boundary] <-> Nicotinamide [cytosol]

106. t_4-Hydroxybenzoate
   4-Hydroxybenzoate [boundary] <-> 4-Hydroxybenzoate [cytosol]

107. t_Co2+
   Co2+ [boundary] <-> Co2+ [cytosol]

108. t_D-Glutamate
   D-Glutamate [boundary] <-> D-Glutamate [cytosol]

109. t_Chorismate
   Chorismate [boundary] <-> Chorismate [cytosol]

110. t_Folate
   Folate [boundary] <-> Folate [cytosol]

111. t_N-Acetyl-D-mannosamine
   N-Acetyl-D-mannosamine [boundary] <-> N-Acetyl-D-mannosamine [cytosol]

112. t_Siroheme
   Siroheme [boundary] <-> Siroheme [cytosol]

113. t_Menaquinone 7
   Menaquinone 7 [boundary] <-> Menaquinone 7 [cytosol]

114. NADH dehydrogenase (menaquinone-7 & 4 protons), EC 1.6.5.3
   NADH [cytosol] + 5 H+ [cytosol] + Menaquinone 7 [cytosol] -> NAD [cytosol] + mql7 [cytosol] + 4 H+ [extracellularC]

115. NADH dehydrogenase (Menaquinone 7 & 2 protons)
   NADH [cytosol] + 3 H+ [cytosol] + Menaquinone 7 [cytosol] -> NAD [cytosol] + mql7 [cytosol] + 2 H+ [extracellularC]

116. t_2-Demethylmenaquinone 8
   2-Demethylmenaquinone 8 [boundary] <-> 2-Demethylmenaquinone 8 [cytosol]

117. NADH dehydrogenase (demethylmenaquinone-8 & 3 protons) (periplasm), EC 1.6.5.3
   NADH [cytosol] + 2-Demethylmenaquinone 8 [cytosol] + H+ [extracellularC] -> NAD [cytosol] + 2-Demethylmenaquinol 8 [cytosol]

118. NADH dehydrogenase (demethylmenaquinone-8 & 2.8 protons), EC 1.6.5.3
   NADH [cytosol] + 3.8 H+ [cytosol] + 2-Demethylmenaquinone 8 [cytosol] -> NAD [cytosol] + 2-Demethylmenaquinol 8 [cytosol] + 2.8 H+ [extracellularC]

119. t_Menaquinone 8
   Menaquinone 8 [boundary] <-> Menaquinone 8 [cytosol]

120. NADH dehydrogenase (menaquinone-8 & 3 protons) (periplasm), EC 1.6.5.3
   NADH [cytosol] + 4 H+ [cytosol] + Menaquinone 8 [cytosol] -> NAD [cytosol] + Menaquinol 8 [cytosol] + 3 H+ [extracellularC]

121. NADH dehydrogenase (menaquinone-8 & 2 protons), EC 1.6.5.3
   NADH [cytosol] + 3 H+ [cytosol] + Menaquinone 8 [cytosol] -> NAD [cytosol] + Menaquinol 8 [cytosol] + 2 H+ [extracellularC]

122. t_Ubiquinone-8
   Ubiquinone-8 [boundary] <-> Ubiquinone-8 [cytosol]

123. t_2-Oxobutyrate
   2-Oxobutyrate [boundary] <-> 2-Oxobutyrate [cytosol]

124. t_3MOP
   3MOP [boundary] <-> 3MOP [cytosol]

125. t_Neu5Ac
   Neu5Ac [boundary] <-> Neu5Ac [cytosol]

126. t_Glycerol-3-phosphate
   Glycerol-3-phosphate [boundary] <-> Glycerol-3-phosphate [cytosol]

127. t_H+
   H+ [boundary] <-> H+ [cytosol]

128. t_Nicotinamide ribonucleotide
   Nicotinamide ribonucleotide [boundary] <-> Nicotinamide ribonucleotide [cytosol]

129. t_PAN
   PAN [boundary] <-> PAN [cytosol]

130. t_Pyridoxal phosphate
   Pyridoxal phosphate [boundary] <-> Pyridoxal phosphate [cytosol]

131. t_Zn2+
   Zn2+ [boundary] <-> Zn2+ [cytosol]

132. t_1,2-Diacyl-sn-glycerol dioctadecanoyl
   1,2-Diacyl-sn-glycerol dioctadecanoyl [boundary] <-> 1,2-Diacyl-sn-glycerol dioctadecanoyl [cytosol]

133. t_meso-2,6-Diaminopimelate
   meso-2,6-Diaminopimelate [boundary] <-> meso-2,6-Diaminopimelate [cytosol]

134. t_L-Serine
   L-Serine [boundary] <-> L-Serine [cytosol]

135. t_D-Fructose
   D-Fructose [boundary] <-> D-Fructose [cytosol]

136. t_D-Mannose
   D-Mannose [boundary] <-> D-Mannose [cytosol]

137. t_beta D-Galactose
   beta D-Galactose [boundary] <-> beta D-Galactose [cytosol]

138. t_L-Fucose
   L-Fucose [boundary] <-> L-Fucose [cytosol]

139. t_Arabinan
   Arabinan [boundary] <-> Arabinan [cytosol]

140. t_Starch
   Starch [boundary] <-> Starch [cytosol]

141. t_octanoate
   octanoate [boundary] <-> octanoate [cytosol]

142. t_Melibiose
   Melibiose [boundary] <-> Melibiose [cytosol]

143. t_Amylose
   Amylose [boundary] <-> Amylose [cytosol]

144. t_Raffinose_Melitose
   Melitose [boundary] <-> Melitose [cytosol]

145. t_Isovaleric_acid
   Isovaleric acid [boundary] <-> Isovaleric acid [cytosol]

146. t_H2O2
   H2O2 [boundary] <-> H2O2 [cytosol]

147. t_Nitric_oxide
   NO [boundary] <-> NO [cytosol]

148. NADH dehydrogenase (ubiquinone-8 & 3 protons) (periplasm), EC 1.6.5.3
   NADH [cytosol] + 4 H+ [cytosol] + Ubiquinone-8 [cytosol] -> NAD [cytosol] + Ubiquinol-8 [cytosol] + 3 H+ [extracellularC]

149. NADH:ubiquinone oxidoreductase, EC 1.6.5.3, 1.6.99.3
   QH2 [cytosol] -> Q [cytosol] + 2 H+ [extracellularC]

150. NADH dehydrogenase (ubiquinone-8 & 4 protons), EC 1.6.5.3
   NADH [cytosol] + 5 H+ [cytosol] + Ubiquinone-8 [cytosol] -> NAD [cytosol] + Ubiquinol-8 [cytosol] + 4 H+ [extracellularC]

151. NADH dehydrogenase (methylmenaquinone-7 & 4 protons), EC 1.6.5.3
   NADH [cytosol] + 5 H+ [cytosol] + methylmenaquinone 7 [cytosol] -> NAD [cytosol] + methymenaquinol 7 [cytosol] + 4 H+ [extracellularC]

152. NADH dehydrogenase (ubiquinone-8 & 3.5 protons), EC 1.6.5.3
   NADH [cytosol] + 4.5 H+ [cytosol] + Ubiquinone-8 [cytosol] -> NAD [cytosol] + Ubiquinol-8 [cytosol] + 3.5 H+ [extracellularC]

153. t_Sulfite
   Sulfite [boundary] <-> Sulfite [cytosol]

Subsystem: Transport